# Steroid degradation - Paenibacillus roseipurpureus
KEGG pathway proo00984
Organism: Paenibacillus roseipurpureus (Prokaryotes > Bacteria > Bacilli > Paenibacillus)
The steps and any description are KEGG's general ones. This genome's genes are matched to them by orthology.
Class: Metabolism > Xenobiotics biodegradation and metabolism

Reactions:
  3-[(3aS,4S,5R,7aS)-5-Hydroxy-7a-methyl-1-oxooctahydro-1H-inden-4-yl]-3-oxopropanoyl-CoA => Acetyl-CoA + (3aS,4S,5R,7aS)-5-Hydroxy-7a-methyl-1-oxooctahydro-1H-indene-4-carboxyl-CoA. 3-[(3aS,4S,5R,7aS)-5-Hydroxy-7a-methyl-1-oxooctahydro-1H-inden-4-yl]-3-oxopropanoyl-CoA + CoA <=> (3aS,4S,5R,7aS)-5-Hydroxy-7a-methyl-1-oxooctahydro-1H-indene-4-carboxyl-CoA + Acetyl-CoA (R13479, EC 2.3.1.16). Catalysed by acetyl-CoA acyltransferase: MJB10_13800.
  9-Carboxy-6-methyl-3,7-dioxononanoyl-CoA => Acetyl-CoA + 7-Carboxy-4-methyl-5-oxoheptanoyl-CoA. 9-Carboxy-6-methyl-3,7-dioxononanoyl-CoA + CoA <=> 7-Carboxy-4-methyl-5-oxoheptanoyl-CoA + Acetyl-CoA (R13483, EC 2.3.1.16). Catalysed by acetyl-CoA acyltransferase: MJB10_13800.
  3,24-Dioxocholest-4-en-26-oyl-CoA => Propanoyl-CoA + 3-Oxochol-4-en-24-oyl-CoA. 3,24-Dioxocholest-4-en-26-oyl-CoA + CoA <=> 3-Oxochol-4-en-24-oyl-CoA + Propanoyl-CoA (R13467, EC 2.3.1.16). Catalysed by acetyl-CoA acyltransferase: MJB10_13800.
  3,22-Dioxochol-4-en-24-oyl-CoA => Acetyl-CoA + 3-Oxopregnene-20-carboxyl-CoA. 3,22-Dioxochol-4-en-24-oyl-CoA + CoA <=> 3-Oxopregnene-20-carboxyl-CoA + Acetyl-CoA (R13471, EC 2.3.1.16). Catalysed by acetyl-CoA acyltransferase: MJB10_13800.
